# Exopolysaccharide biosynthesis - Dyella sp. GSA-30
KEGG pathway dyg00543
Organism: Dyella sp. GSA-30 (Prokaryotes > Bacteria > other Gammaproteobacteria > Dyella)
Projected from a reference pathway through KEGG orthologs, so not all of it need apply to this organism.
Class: Metabolism > Glycan biosynthesis and metabolism

Extracellular polysaccharides or exopolysaccharides (EPS) are diverse macromolecules synthesized by microorganisms and secreted into the surrounding environment. Major parts of biofilms for bacterial communities are formed by exopolysaccharides, such as colonic acid, alginate, Psl polysaccharide, poly-N-acetyl-glucosamine and vibrio polysaccharide. Other examples of EPSs include amylovoran and stewartan in plant-pathogenic bacteria, as well as industrially used xanthan.

## Genes
rfe (DYGSA30_29700): (GenBank) undecaprenyl-phosphate alpha-N-acetylglucosaminyl 1-phosphate transferase [K02851; EC 2.7.8.33, 2.7.8.35]
DYGSA30_13270: alginate O-acetyltransferase [K19294]
hmsR_1 (DYGSA30_09290): (GenBank) poly-beta-1,6 N-acetyl-D-glucosamine synthase [K11936; EC 2.4.1.-]
hmsR_2 (DYGSA30_10430): (GenBank) poly-beta-1,6 N-acetyl-D-glucosamine synthase [K11936; EC 2.4.1.-]
hmsR_3 (DYGSA30_35700): (GenBank) poly-beta-1,6 N-acetyl-D-glucosamine synthase [K11936; EC 2.4.1.-]
DYGSA30_09300: hypothetical protein [K11937]
DYGSA30_10420: hypothetical protein [K11937]
DYGSA30_35690: hypothetical protein [K11937]
